DUMP biosynthesis in Candidatus [Bacteroides] periocalifornicus

Class: Pyrimidine metabolism. Proteins placed by automatic annotation (unreviewed entries).

Sub-pathway: dUMP from dCTP (dUTP route)
Step 2 of 2: dUTP diphosphatase (EC 3.6.1.23). Genes: dut (AL399_02875, A0A0Q4BA24)
  dUTP + H2O = dUMP + diphosphate + H(+) [RHEA:10248]
